Sphingolipid metabolism in Glossina austeni

Class: Lipid metabolism. Proteins placed by automatic annotation (unreviewed entries).

Member. Genes: GAUT032664 (A0A1A9VC72)
  sphinganine + octadecanoyl-CoA = N-(octadecanoyl)-sphinganine + CoA + H(+) [RHEA:36547]
Other members. Genes: GAUT028714 (A0A1A9V7V9)
